Beta-alanine metabolism in Pseudoxanthomonas mexicana CCH9 G4
Subsystem of AGORA2 Pseudoxanthomonas mexicana CCH9 G4, a genome-scale metabolic model of Pseudoxanthomonas mexicana CCH9 G4, version 2.01. It holds 5 reactions and 6 genes.
Reactions are grouped by the subsystem they have in other AGORA2 strains.

1. Aminobutyraldehyde Dehydrogenase, EC 1.2.1.-, 1.2.1.19, 1.2.1.3
   4-Aminobutanal + Water + Nicotinamide adenine dinucleotide → 4-Aminobutanoate + 2 proton + Nicotinamide adenine dinucleotide - reduced  (cytoplasm)
   Genes: AX730_RS11635 or AX730_RS12080 or AX730_RS02640
   Rhea 19108; KEGG R02549; MetaNetX MNXR95191

2. 4-Aminobutyraldehyde:nad[c]+ oxidoreductase, EC 1.2.1.3
   4-Aminobutanal + Water + Nicotinamide adenine dinucleotide phosphate ⇌ 4-Aminobutanoate + 2 proton + Nicotinamide adenine dinucleotide phosphate - reduced  (cytoplasm)
   Genes: AX730_RS02640 or AX730_RS12080 or AX730_RS11635
   MetaNetX MNXR14923

3. Aspartate 1-Decarboxylase, EC 4.1.1.11, 4.1.1.15
   L-aspartate + proton → beta-alanine + Carbon dioxide  (cytoplasm)
   Genes: AX730_RS05940
   Rhea 19500; KEGG R00489; MetaNetX MNXR96077

4. B-alanine-pyruvate aminotransferase, EC 2.6.1.18
   beta-alanine + Pyruvate ⇌ L-alanine + 3-oxopropanoate  (cytoplasm)
   Genes: AX730_RS12090 or AX730_RS12035
   MetaNetX MNXR738

5. Beta-Aminopropion Aldehyde:NAD+ Oxidoreductase
   beta-Aminopropion aldehyde + Water + Nicotinamide adenine dinucleotide → beta-alanine + 2 proton + Nicotinamide adenine dinucleotide - reduced  (cytoplasm)
   Genes: AX730_RS02640 or AX730_RS12080 or AX730_RS11635
   MetaNetX MNXR95891

Genes: AX730_RS11635, AX730_RS12080, AX730_RS02640, AX730_RS12090, AX730_RS12035, AX730_RS05940